mRNA Editing: A to I Conversion

Organism: Mus musculus
Source: Reactome R-MMU-75064; GO: adenosine to inosine editing (GO:0006382)

Inferred computationally, by protein orthology, from the curated human pathway; names of forms and residue numbers follow that pathway's proteins.

Parent pathway: mRNA Editing
Child pathways:
- C6 deamination of adenosine
- Formation of editosomes by ADAR proteins

References, PMID: 8943218, 11406411, 12045112, 12446660, 1747369

Genes (sub-pathways included) (2): Adar, Adarb1